Chloroalkane and chloroalkene degradation - Corynebacterium cystitidis
KEGG pathway ccys00625
Organism: Corynebacterium cystitidis (Prokaryotes > Bacteria > Actinomycetota > Corynebacterium)
The steps and any description are KEGG's general ones. This genome's genes are matched to them by orthology.
Class: Metabolism > Xenobiotics biodegradation and metabolism

Reactions
  Chloroacetaldehyde => Chloroacetic acid. Chloroacetaldehyde + NAD+ + H2O <=> Chloroacetic acid + NADH + H+ (R05286, EC 1.2.1.3). Catalysed by aldehyde dehydrogenase (NAD+): xylC (SAMEA4530656_0399).
  trans-3-Chloroallyl aldehyde => trans-3-Chloroacrylic acid. trans-3-Chloroallyl aldehyde + H2O <=> trans-3-Chloroacrylic acid + 2 H+ (R05237, EC 1.2.1.3). Catalysed by aldehyde dehydrogenase (NAD+): xylC.
  cis-3-Chloroallyl aldehyde => cis-3-Chloroacrylic acid. cis-3-Chloroallyl aldehyde + H2O <=> cis-3-Chloroacrylic acid + 2 H+ (R05238, EC 1.2.1.3). Catalysed by aldehyde dehydrogenase (NAD+): xylC.
